D-alanine biosynthesis in Acinetobacter vivianii

Class: Amino-acid biosynthesis. Proteins placed by automatic annotation (unreviewed entries).

Sub-pathway: D-alanine from L-alanine
Step 1 of 1: alanine racemase (EC 5.1.1.1). Genes: F892_01251 (N9PWI7), F892_00588 (N9Q237)
  L-alanine = D-alanine [RHEA:20249]
